Pag.B05G000261.4.v3.1
Organism: Populus alba x Populus glandulosa

Receptors in cell-cell communication lists:
1. Pag.B10G002208.1.v3.1: listed by PlantPhoneDB; from orthologs
2. Pag.B19G000852.1.v3.1: listed by PlantPhoneDB; from orthologs
3. Pag.B19G000852.2.v3.1: listed by PlantPhoneDB; from orthologs
4. Pag.B19G000852.3.v3.1: listed by PlantPhoneDB; from orthologs